Glycerophospholipid metabolism in Methanoculleus taiwanensis

Class: Membrane lipid metabolism. Proteins placed by automatic annotation (unreviewed entries).

Member: geranylgeranylglycerol-phosphate geranylgeranyltransferase (EC 2.5.1.42). Genes: ABH15_13020 (A0A498GVW9)
  sn-3-O-(geranylgeranyl)glycerol 1-phosphate + (2E,6E,10E)-geranylgeranyl diphosphate = 2,3-bis-O-(geranylgeranyl)-sn-glycerol 1-phosphate + diphosphate [RHEA:18109]
Member: sn-glycerol-1-phosphate dehydrogenase (EC 1.1.1.261). Genes: egsA (ABH15_03535, A0A498H5E1)
  sn-glycerol 1-phosphate + NADP(+) = dihydroxyacetone phosphate + NADPH + H(+) [RHEA:21416]
  sn-glycerol 1-phosphate + NAD(+) = dihydroxyacetone phosphate + NADH + H(+) [RHEA:21412]
Member: phosphoglycerol geranylgeranyltransferase (EC 2.5.1.41). Genes: ABH15_06970 (A0A498GZI6)
  sn-glycerol 1-phosphate + (2E,6E,10E)-geranylgeranyl diphosphate = sn-3-O-(geranylgeranyl)glycerol 1-phosphate + diphosphate [RHEA:23404]
Member: CDP-2,3-bis-(O-geranylgeranyl)-sn-glycerol synthase (EC 2.7.7.67). Genes: carS (ABH15_12030, A0A498GZ94)
  2,3-bis-O-(geranylgeranyl)-sn-glycerol 1-phosphate + CTP + H(+) = CDP-2,3-bis-O-(geranylgeranyl)-sn-glycerol + diphosphate [RHEA:25690]
Member: 2,3-bis-O-geranylgeranyl-sn-glycero-phospholipid reductase (EC 1.3.7.11). Genes: ABH15_03350 (A0A498H3W5)
  a 2,3-bis-O-phytanyl-sn-glycerol 1-phospholipid + 8 A = a 2,3-bis-O-(geranylgeranyl)-sn-glycerol 1-phospholipid + 8 AH2 [RHEA:64376]
  CDP-2,3-bis-O-(geranylgeranyl)-sn-glycerol + 8 AH2 = CDP-2,3-bis-O-(phytanyl)-sn-glycerol + 8 A [RHEA:84207]
  archaetidylserine + 8 AH2 = 2,3-bis-O-phytanyl-sn-glycero-3-phospho-L-serine + 8 A [RHEA:84215]
  2,3-bis-O-(phytanyl)-sn-glycerol 1-phosphate + 8 oxidized 2[4Fe-4S]-[ferredoxin] = 2,3-bis-O-(geranylgeranyl)-sn-glycerol 1-phosphate + 8 reduced 2[4Fe-4S]-[ferredoxin] + 16 H(+) [RHEA:36159]
  a 2,3-bis-O-phytanyl-sn-glycerol 1-phospholipid + 8 oxidized 2[4Fe-4S]-[ferredoxin] = a 2,3-bis-O-(geranylgeranyl)-sn-glycerol 1-phospholipid + 8 reduced 2[4Fe-4S]-[ferredoxin] + 16 H(+) [RHEA:54324]
